Organism: Listeria fleischmannii 1991. Proteins placed by automatic annotation (unreviewed entries).

Sub-pathway: D-glyceraldehyde 3-phosphate and acetaldehyde from 2-deoxy-alpha-D-ribose 1-phosphate
Step 2 of 2: deoxyribose-phosphate aldolase (EC 4.1.2.4). Genes: deoC (X560_1410, A0A0J8J573)
  2-deoxy-D-ribose 5-phosphate = D-glyceraldehyde 3-phosphate + acetaldehyde [RHEA:12821]

Pathway: 2-deoxy-D-ribose 1-phosphate degradation (carbohydrate degradation) in Listeria fleischmannii 1991.
